AGORA2 Lactobacillus delbrueckii subsp lactis DSM 20072: Vitamin B6 metabolism
Organism: Lactobacillus delbrueckii subsp lactis DSM 20072
6 reactions and 3 genes.
Reactions are grouped by the subsystem they have in other AGORA2 strains.

1. Pyridoxamine Kinase, EC 2.7.1.35
   ATP + Pyridoxamine -> ADP + proton + Pyridoxamine 5-phosphate  (cytoplasm)
   Genes: HMPREF5505_RS05190
   Rhea 25107; KEGG R02493; MetaNetX MNXR103357

2. Pyridoxal Kinase, EC 2.7.1.35
   ATP + Pyridoxal -> ADP + proton + Pyridoxal 5-phosphate  (cytoplasm)
   Genes: HMPREF5505_RS05190
   Rhea 10227; KEGG R00174; MetaNetX MNXR103361

3. Pyridoxal 5-phosphate synthase, EC 4.3.3.6
   Glyceraldehyde 3-phosphate + L-glutamine + D-ribulose 5-phosphate(2-) <-> L-glutamate + 3 Water + proton + hydrogenphosphate + Pyridoxal 5-phosphate  (cytoplasm)

4. O-Phospho-4-hydroxy-L-threonine:2-oxoglutarate aminotransferase, EC 2.6.1.52
   L-glutamate + 2-Oxo-3-hydroxy-4-phosphobutanoate <-> 2-Oxoglutarate + O-Phospho-4-hydroxy-L-threonine  (cytoplasm)
   Genes: HMPREF5505_RS00450
   MetaNetX MNXR32039

5. 4-Hydroxy-L-threonine synthase, EC 4.2.3.1
   Water + O-Phospho-4-hydroxy-L-threonine -> 4-Hydroxy-L-threonine + hydrogenphosphate  (cytoplasm)
   Genes: HMPREF5505_RS03260
   MetaNetX MNXR239

6. Pyridoxine Kinase, EC 2.7.1.35
   ATP + Pyridoxine -> ADP + proton + Pyridoxine 5-phosphate  (cytoplasm)
   Genes: HMPREF5505_RS05190
   Rhea 25111; KEGG R01909; MetaNetX MNXR103362